676726210 targets
Sisymbrium irio, PlantRegMap

Method: promoter scan with the factor's binding motif, no further support

Genes with the motif in their promoter (281):
676695282 676695620 676696824 676697170 676697256 676697396 676698122 676699668 676699694 676700032 676700034 676701510 676701526 676701690 676701696 676701864 676702494 676702502 676702826 676702928 676703254 676703614 676703850 676704038 676704470
676704602 676705006 676705104 676705364 676705516 676705572 676705622 676705640 676706230 676706564 676706650 676707252 676707406 676708584 676709052 676709112 676709340 676709654 676710136 676710614 676710692 676710736 676710738 676710782 676711388
676711804 676712172 676712314 676712328 676712454 676712900 676713986 676714280 676714764 676715082 676715184 676716474 676716836 676716916 676716934 676717044 676717198 676717586 676717638 676718666 676718908 676719026 676719176 676719330 676719706
676719756 676719952 676719990 676720112 676720152 676722274 676722590 676722614 676722810 676722850 676722898 676723058 676724720 676724804 676724858 676725058 676725094 676725132 676725534 676725728 676726378 676726482 676726564 676728848 676729026
676729028 676729042 676729070 676730244 676730472 676730482 676730498 676731124 676731912 676731964 676732050 676732086 676732262 676732502 676732656 676732658 676733226 676733378 676733828 676734170 676735264 676735294 676735928 676736044 676736876
676736898 676737042 676737442 676738134 676738654 676738966 676739284 676739934 676741420 676742586 676742662 676742708 676742756 676743024 676744626 676744790 676745004 676745170 676745184 676745480 676745778 676745930 676745952 676746172 676746346
676746466 676746988 676747124 676747942 676748746 676749076 676749688 676749836 676749876 676750026 676750058 676750412 676750614 676750714 676750728 676750894 676751732 676751824 676752294 676752924 676753684 676753906 676754118 676754462 676756592
676756954 676757066 676758868 676759220 676759602 676759618 676759788 676760298 676760472 676762024 676762426 676763210 676763616 676763816 676763980 676764546 676764718 676765114 676765842 676766496 676766786 676766992 676767114 676767146 676767330
676767544 676767808 676768214 676768356 676768434 676768508 676768748 676768994 676769154 676769856 676769942 676770178 676770222 676770226 676770542 676771258 676771342 676771556 676771822 676772536 676772792 676773050 676773652 676773882 676774162
676774806 676774876 676775460 676775504 676775512 676775642 676775972 676776058 676776800 676777226 676777312 676777420 676777936 676778136 676778424 676778692 676779882 676779962 676779992 676779994 676780368 676780578 676783080 676783696 676784348
676784350 676784916 676785008 676785754 676786426 676786456 676786478 676786550 676786894 676787314 676787508 676788306 676788328 676788662 676789558 676790184 676790790 676790816 676791246 676791248 676792146 676792374 676792936 676793262 676793448
676793576 676793672 676793682 676794448 676794694 676794996
